Carbohydrate-active enzymes of one genome, by CAZy family (locus or protein name [GenBank protein]).
Glycoside Hydrolases (GH) in 68 proteins; GlycosylTransferases (GT) in 21 proteins; Carbohydrate Esterases (CE) in 9 proteins; Carbohydrate-Binding Modules (CBM) in 28 proteins

GH1
  AXY_17290 [BAM47861.1]
  AXY_05450 [BAM46677.1]
  AXY_21220 [BAM48254.1]
  AXY_21840 [BAM48316.1]
  AXY_22510 [BAM48383.1]
  AXY_22580 [BAM48390.1]
GH2
  AXY_05680 [BAM46700.1]
  AXY_19580 [BAM48090.1]
  AXY_22320 [BAM48364.1]
  AXY_22760 [BAM48408.1]
GH3
  AXY_07670 [BAM46899.1]
  AXY_22780 [BAM48410.1]
  AXY_22860 (BglB) [BAM48418.1]
  AXY_22880 [BAM48420.1]
GH4
  AXY_06920 (LicH) [BAM46824.1]
  AXY_14140 (MelA) [BAM47546.1]
GH5+CBM59
  AXY_08250 [BAM46957.1]
GH8
  AXY_02640 [BAM46396.1]
GH9
  AXY_05370 [BAM46669.1]
GH10
  AXY_02800 [BAM46412.1]
GH11+CBM36
  AXY_22090 [BAM48341.1]
GH13
  AXY_17350 [BAM47867.1]
  AXY_17380 [BAM47870.1]
  AXY_21920 (TreA) [BAM48324.1]
GH16+CBM4+CBM4+CBM4
  AXY_21140 [BAM48246.1]
GH23
  AXY_09600 [BAM47092.1]
GH26+CBM27+CBM23
  AXY_22530 [BAM48385.1]
GH27
  AXY_13780 [BAM47510.1]
  AXY_21480 [BAM48280.1]
GH31
  AXY_07770 [BAM46909.1]
  AXY_21300 [BAM48262.1]
GH32
  AXY_18180 [BAM47950.1]
GH36
  AXY_05510 (AgA) [BAM46683.1]
GH42
  AXY_07760 [BAM46908.1]
  AXY_19340 [BAM48066.1]
GH43
  AXY_12990 [BAM47431.1]
  AXY_17070 [BAM47839.1]
  AXY_22830 (fragment) [BAM48415.1]
  AXY_22840 (fragment) [BAM48416.1]
GH43+CBM91
  AXY_02630 (XynB) [BAM46395.1]
  AXY_07790 [BAM46911.1]
  AXY_17570 [BAM47889.1]
  AXY_23720 [BAM48504.1]
  AXY_23730 [BAM48505.1]
GH51
  AXY_21490 (AbfA) [BAM48281.1]
GH65
  AXY_17000 (MapA) [BAM47832.1]
GH67
  AXY_02720 (AguA) [BAM46404.1]
GH73
  AXY_20270 [BAM48159.1]
GH95
  AXY_07680 [BAM46900.1]
GH113
  AXY_22360 [BAM48368.1]
  β-1,4-mannanase [BAM48369.1]
  AXY_23350 [BAM48467.1]
GH115
  xylan α-1,2-(4-O-methyl)-glucuronidase / α-glucuronidase (AxyAgu115A; AXY_23000) [BAM48432.1]
GH120
  AXY_07630 [BAM46895.1]
  AXY_05210 [BAM46653.1]
  AXY_19750 [BAM48107.1]
GH130
  AXY_22380 [BAM48370.1]
  AXY_22450 [BAM48377.1]
GH146
  AXY_18530 [BAM47985.1]
  AXY_19880 [BAM48120.1]
GHnc
  AXY_11290 [BAM47261.1]
GT1
  AXY_20310 (fragment) [BAM48163.1]
  AXY_20320 (fragment) [BAM48164.1]
GT2
  AXY_02340 [BAM46366.1]
  AXY_23330 [BAM48465.1]
  AXY_02360 [BAM46368.1]
  AXY_22740 [BAM48406.1]
  AXY_22820 [BAM48414.1]
GT4
  AXY_20030 [BAM48135.1]
  AXY_20050 [BAM48137.1]
  AXY_20060 [BAM48138.1]
  AXY_20330 [BAM48165.1]
  AXY_20260 [BAM48158.1]
GT26
  AXY_20200 (TagA) [BAM48152.1]
GT28
  AXY_18660 (MurG) [BAM47998.1]
GT51
  AXY_20730 [BAM48205.1]
  AXY_09070 [BAM47039.1]
  AXY_12690 [BAM47401.1]
GT119
  AXY_15870 (SpovE) [BAM47719.1]
  AXY_17700 (SpovE) [BAM47902.1]
  AXY_17690 (RodA) [BAM47901.1]
GT122
  AXY_20040 [BAM48136.1]
CE4
  AXY_01790 [BAM46311.1]
  AXY_06110 (PdaA) [BAM46743.1]
  AXY_22690 [BAM48401.1]
  AXY_23020 [BAM48434.1]
CE7
  AXY_22340 (AxE) [BAM48366.1]
  AXY_21800 (AxE) [BAM48312.1]
CE9
  AXY_21410 (NagA) [BAM48273.1]
CE20
  AXY_05460 [BAM46678.1]
CBM9+CE15
  AXY_17490 [BAM47881.1]
CBM22+CBM22+GH10+CBM9
  AXY_17310 [BAM47863.1]
  AXY_17320 [BAM47864.1]
CBM22+CBM22+GH43+CBM6
  AXY_07660 [BAM46898.1]
CBM34+GH13
  AXY_17460 [BAM47878.1]
CBM35
  AXY_21560 [BAM48288.1]
CBM41+CBM41+GH13+CBM41+CBM41+CBM48+GH13
  AXY_17360 [BAM47868.1]
CBM48+GH13
  AXY_17370 [BAM47869.1]
CBM50
  AXY_10310 [BAM47163.1]
  AXY_11840 [BAM47316.1]
CBM50+CBM50
  AXY_02310 [BAM46363.1]
  AXY_21130 [BAM48245.1]
CBM50+CBM50+CBM50+CBM50+CBM50
  AXY_09630 [BAM47095.1]
CBM50+CBM50+GH18
  AXY_00170 [BAM46149.1]

Together, these records describe Amphibacillus xylanus NBRC 15112.